Terpenoid backbone biosynthesis - Actinospongiicola halichondriae
KEGG pathway ahai00900
Organism: Actinospongiicola halichondriae (Prokaryotes > Bacteria > Actinomycetota > Actinospongiicola)
The steps and any description are KEGG's general ones. This genome's genes are matched to them by orthology.
Only part of this genome's gene assignments is listed here.
Class: Metabolism > Metabolism of terpenoids and polyketides

[C10-C20 isoprenoid biosynthesis, bacteria (module M00364, partly present)]
Step 1: Dimethylallyl diphosphate + Isopentenyl diphosphate => Geranyl diphosphate. Dimethylallyl diphosphate + Isopentenyl diphosphate <=> Diphosphate + Geranyl diphosphate (R01658, EC 2.5.1.1). Catalysed by geranylgeranyl diphosphate synthase, type I: AB8619_00085.
Step 2: Geranyl diphosphate + Isopentenyl diphosphate => trans,trans-Farnesyl diphosphate. Geranyl diphosphate + Isopentenyl diphosphate <=> Diphosphate + trans,trans-Farnesyl diphosphate (R02003, EC 2.5.1.10). Catalysed by geranylgeranyl diphosphate synthase, type I: AB8619_00085.
Step 3: trans,trans-Farnesyl diphosphate + Isopentenyl diphosphate => Geranylgeranyl diphosphate. trans,trans-Farnesyl diphosphate + Isopentenyl diphosphate <=> Diphosphate + Geranylgeranyl diphosphate (R02061, EC 2.5.1.29). Catalysed by geranylgeranyl diphosphate synthase, type I: AB8619_00085.

[Further reactions]
D-Glyceraldehyde 3-phosphate + Pyruvate <=> 1-Deoxy-D-xylulose 5-phosphate. Pyruvate + D-Glyceraldehyde 3-phosphate <=> 1-Deoxy-D-xylulose 5-phosphate + CO2 (R05636, EC 2.2.1.7). Catalysed by 1-deoxy-D-xylulose-5-phosphate synthase: dxs (AB8619_03285).
2-Phospho-4-(cytidine 5'-diphospho)-2-C-methyl-D-erythritol => 2-C-Methyl-D-erythritol 2,4-cyclodiphosphate. 2-Phospho-4-(cytidine 5'-diphospho)-2-C-methyl-D-erythritol <=> 2-C-Methyl-D-erythritol 2,4-cyclodiphosphate + CMP (R05637, EC 4.6.1.12). Catalysed by 2-C-methyl-D-erythritol 2,4-cyclodiphosphate synthase: ispF (AB8619_02270).
2-C-Methyl-D-erythritol 2,4-cyclodiphosphate => 1-Hydroxy-2-methyl-2-butenyl 4-diphosphate. 2-C-Methyl-D-erythritol 2,4-cyclodiphosphate + 2 Reduced ferredoxin <=> 1-Hydroxy-2-methyl-2-butenyl 4-diphosphate + H2O + 2 Oxidized ferredoxin (R08689, EC 1.17.7.1). Catalysed by (E)-4-hydroxy-3-methylbut-2-enyl-diphosphate synthase: ispG (AB8619_05500).
2-C-Methyl-D-erythritol 2,4-cyclodiphosphate => 1-Hydroxy-2-methyl-2-butenyl 4-diphosphate. 1-Hydroxy-2-methyl-2-butenyl 4-diphosphate + H2O + Oxidized flavodoxin <=> 2-C-Methyl-D-erythritol 2,4-cyclodiphosphate + Reduced flavodoxin (R10859, EC 1.17.7.3). Catalysed by (E)-4-hydroxy-3-methylbut-2-enyl-diphosphate synthase: ispG.
trans,trans-Farnesyl diphosphate => di-trans,poly-cis-Undecaprenyl diphosphate. trans,trans-Farnesyl diphosphate + 8 Isopentenyl diphosphate <=> di-trans,poly-cis-Undecaprenyl diphosphate + 8 Diphosphate (R06447, EC 2.5.1.31). Catalysed by undecaprenyl diphosphate synthase: uppS (AB8619_10775).
